Pathway: Ascorbate and aldarate metabolism - Bifidobacterium aquikefiricola
KEGG pathway baqk00053
Organism: Bifidobacterium aquikefiricola (Prokaryotes > Bacteria > Actinomycetota > Bifidobacterium)
Projected from a reference pathway through KEGG orthologs, so not all of it need apply to this organism.
Only part of this genome's gene assignments is listed here.
Class: Metabolism > Carbohydrate metabolism

Reactions
UDP-glucose => UDP-glucuronate. UDP-glucose + H2O + 2 NAD+ <=> UDP-glucuronate + 2 NADH + 2 H+ (R00286, EC 1.1.1.22). Catalysed by UDPglucose 6-dehydrogenase: QN215_08940.
